# MAD2L1BP
Organism: Homo sapiens
Evidence: text mining, prediction, high-throughput screens or automatic expansion of pathway diagrams; not curated as such by hand
Identifier: Q15013
Protein name: MAD2L1-binding protein

Text-mined or predicted regulation:
Transcription factors without a cited paper, each regulates transcription of MAD2L1BP: CEBPA, EGR1, ESR1, FOS, HNF4A, MITF, TFAP2C, ZNF263 [PAZAR, DoRothEA confidence D]; CREB3, CREB3L1, GABPA [JASPAR, ReMap, DoRothEA confidence C]; E2F1, E2F5, FOXM1, KLF5, TEAD2, TFDP1, ZBTB11, ZBTB33, ZNF197, ZNF318, ZNF639, ZNF644, ZNF83 [ReMap, DoRothEA confidence D]; E2F4 [JASPAR, PAZAR, ReMap, DoRothEA confidence B]; ELK1 [HOCOMOCO, ReMap, DoRothEA confidence C]; ETS1 [ENCODE-proximal, HOCOMOCO, PAZAR, DoRothEA confidence C]; GATA1, GATA2, JUN, REST, STAT1, TAL1, TCF4 [ENCODE-proximal]; SIX5, STAT2 [ENCODE-proximal, ReMap, DoRothEA confidence D]; THAP11 [ARACNe-GTEx, ReMap, DoRothEA confidence C]